Organism: Brassica napus
Source: MapMan bin assignment (PLAZA 5.0)

Genes assigned to this bin (2):
- A01p26030
- C01p33110

MapMan bin: RNA biosynthesis > organelle machinery > RNA polymerase activities > plastid-encoded RNA polymerase (PEP) complex > regulatory co-factor components > component TAC16
Identifier: 15.6.1.2.3.6
Parent bin: RNA biosynthesis > organelle machinery > RNA polymerase activities > plastid-encoded RNA polymerase (PEP) complex > regulatory co-factor components
